One subsystem of EMBL GEMs Gillisia limnaea DSM 15749, a genome-scale metabolic model of Gillisia limnaea DSM 15749: 71 reactions and 27 genes.
The model file names no subsystems; reactions are grouped by the subsystem or pathway that their identifiers have in BiGG, VMH, KEGG or MetaCyc, so a group may be only a fragment of its pathway.

- 2-Acyl-sn-glycero-3-phosphoethanolamine (n-C14:1) [periplasm] -> 2-Acyl-sn-glycero-3-phosphoethanolamine (n-C14:1) [cytosol]. 2-Acyl-sn-glycero-3-phosphoethanolamine (n-C14:1) transporter via facilitated diffusion (periplasm), no gene assigned.
- 2-Acyl-sn-glycero-3-phosphoglycerol (n-C12:0) [periplasm] -> 2-Acyl-sn-glycero-3-phosphoglycerol (n-C12:0) [cytosol]. 2-Acyl-sn-glycero-3-phosphoglycerol (n-C12:0) transporter via facilitated diffusion (periplasm), no gene assigned.
- 2-Acyl-sn-glycero-3-phosphoglycerol (n-C14:0) [periplasm] -> 2-Acyl-sn-glycero-3-phosphoglycerol (n-C14:0) [cytosol]. 2-Acyl-sn-glycero-3-phosphoglycerol (n-C14:0) transporter via facilitated diffusion (periplasm), no gene assigned.
- H+ [periplasm] + 4-Hydroxyphenylacetate [periplasm] -> H+ [cytosol] + 4-Hydroxyphenylacetate [cytosol]. 4 hydroxyphenylacetate transport in via proton symport periplasm, no gene assigned.
- ATP [cytosol] + H2O [cytosol] + D-Alanyl-D-alanine [periplasm] -> ADP [cytosol] + D-Alanyl-D-alanine [cytosol] + H+ [cytosol] + Phosphate [cytosol]. D-alanyl-D-alanine (DalaDala) transport via ABC system (periplasm), no gene assigned.
- L-Arabinose [cytosol] + H+ [periplasm] -> H+ [cytosol] + L-Arabinose [periplasm]. L-arabinose transport via proton antiport (periplasm), encoded by WP_040506779.1.
- L-Aspartate [periplasm] + H+ [periplasm] -> L-Aspartate [cytosol] + H+ [cytosol]. L-aspartate transport in via proton symport (periplasm), encoded by WP_006987559.1.
- Cadmium [cytosol] + H+ [periplasm] + Potassium [periplasm] -> H+ [cytosol] + Potassium [cytosol] + Cadmium [periplasm]. Cadmium (Cd+2) transport out via proton antiport (periplasm), encoded by WP_006987151.1 and WP_006988634.1 and WP_006988636.1 and WP_006988637.1.
- ATP [cytosol] + H2O [cytosol] + Cys-Gly [periplasm] -> ADP [cytosol] + Cys-Gly [cytosol] + H+ [cytosol] + Phosphate [cytosol]. L-Cysteinylglycine (Cys-Gly) transport via ABC system (periplasm), no gene assigned.
- Choline [periplasm] + H+ [periplasm] -> Choline [cytosol] + H+ [cytosol]. Choline transport via proton symport (periplasm), encoded by WP_006988014.1.
- CO2 [periplasm] <-> CO2 [cytosol]. CO2 transporter via diffusion (periplasm), spontaneous (no gene).
- Co2+ [cytosol] + H+ [periplasm] + Potassium [periplasm] -> H+ [cytosol] + Potassium [cytosol] + Co2+ [periplasm]. Cobalt transport out via proton antiporter (periplasm), encoded by WP_006987151.1 and WP_006988634.1 and WP_006988636.1 and WP_006988637.1.
- L-Cysteine [cytosol] -> L-Cysteine [periplasm]. L-cysteine export via facilitated transport, encoded by WP_006988791.1.
- D-Alanine [periplasm] + H+ [periplasm] -> D-Alanine [cytosol] + H+ [cytosol]. D-alanine transport in via proton symport (periplasm), no gene assigned.
- H+ [periplasm] + D Arabinose [cytosol] -> H+ [cytosol] + D Arabinose [periplasm]. D-arabinose transport via proton antiport (periplasm), encoded by WP_006989203.1 or WP_040506779.1.
- Ethanol [periplasm] <-> Ethanol [cytosol]. Ethanol reversible transport via diffusion (periplasm), spontaneous (no gene).
- ATP [cytosol] + CoA [cytosol] + H+ [periplasm] + Isobutyrate [periplasm] -> AMP [cytosol] + H+ [cytosol] + Diphosphate [cytosol] + Isobutyryl-CoA [cytosol]. Fatty-acid--CoA ligase (isobutanoate transport via vectoral Co-A coupling), no gene assigned.
- Fe2+ [cytosol] + H+ [periplasm] + Potassium [periplasm] -> H+ [cytosol] + Potassium [cytosol] + Fe2+ [periplasm]. Iron(II) transport out via antiport (periplasm), encoded by WP_006987151.1 and WP_006988634.1 and WP_006988636.1 and WP_006988637.1.
- ATP [cytosol] + Enterochelin [cytosol] + H2O [cytosol] -> ADP [cytosol] + H+ [cytosol] + Phosphate [cytosol] + Enterochelin [periplasm]. Enterochelin transport2 via ABC system periplasm, encoded by WP_006989198.1.
- L-Fucose [periplasm] + H+ [periplasm] <-> L-Fucose [cytosol] + H+ [cytosol]. L-fucose transport via proton symport (periplasm), encoded by WP_006989022.1.
- ATP [cytosol] + H2O [cytosol] + Glycerophosphoglycerol [periplasm] -> ADP [cytosol] + Glycerophosphoglycerol [cytosol] + H+ [cytosol] + Phosphate [cytosol]. Sn-glycerol-3-phosphoglycerol transport via ABC system (periplasm), no gene assigned.
- D-Gluconate [periplasm] + H+ [periplasm] <-> D-Gluconate [cytosol] + H+ [cytosol]. D-gluconate transport via proton symport, reversible (periplasm), encoded by WP_006987466.1.
- D-Glucose [periplasm] + H+ [periplasm] -> D-Glucose [cytosol] + H+ [cytosol]. D-glucose transport in via proton symport (periplasm), encoded by WP_006989502.1.
- D-Glucuronate [periplasm] + H+ [periplasm] <-> D-Glucuronate [cytosol] + H+ [cytosol]. D-glucuronate transport via proton symport, reversible (periplasm), no gene assigned.
- L-Glutamate [periplasm] + H+ [periplasm] <-> L-Glutamate [cytosol] + H+ [cytosol]. L-glutamate transport via proton symport, reversible (periplasm), encoded by WP_006987559.1.
- Glycerol [cytosol] <-> Glycerol [periplasm]. Glycerol transport via channel (periplasm), spontaneous (no gene).
- H2O [periplasm] <-> H2O [cytosol]. H2O transport via diffusion (periplasm), spontaneous (no gene).
- Myo-Inositol [periplasm] + Sodium [periplasm] -> Myo-Inositol [cytosol] + Sodium [cytosol]. Na+/myo-inositol symporter (periplasm), encoded by WP_006987683.1.
- ATP [cytosol] + H2O [cytosol] + KDO(2)-lipid IV(A) [cytosol] -> ADP [cytosol] + H+ [cytosol] + Phosphate [cytosol] + KDO(2)-lipid IV(A) [periplasm]. KDO(2)-lipid IV A transport via ABC system (periplasm), encoded by WP_006989846.1 or WP_006990405.1.
- L-alanine-D-glutamate [periplasm] + H+ [periplasm] -> L-alanine-D-glutamate [cytosol] + H+ [cytosol]. L-alanyl-D-glutamate transport in via proton symport (periplasm), encoded by WP_006988656.1.
- Lactose [cytosol] + H+ [periplasm] -> H+ [cytosol] + Lactose [periplasm]. Lactose transport via proton aniport (periplasm), encoded by WP_040506779.1.
- L-Lysine [cytosol] + H+ [periplasm] -> H+ [cytosol] + L-Lysine [periplasm]. L-lysine transport out via proton antiport (cytoplasm to periplasm), encoded by WP_006989771.1.
- Methanol [periplasm] <-> Methanol [cytosol]. Methanol reversible transport via diffusion (periplasm), spontaneous (no gene).
- Nickel [cytosol] + H+ [periplasm] + Potassium [periplasm] -> H+ [cytosol] + Potassium [cytosol] + Nickel [periplasm]. Nickel transport out via antiport (periplasm), encoded by WP_006987151.1 and WP_006988634.1 and WP_006988636.1 and WP_006988637.1.
- Formate [cytosol] + Oxalate [periplasm] <-> Oxalate [cytosol] + Formate [periplasm]. Oxalate:Formate antiporter (periplasm), encoded by WP_006987806.1.
- ATP [cytosol] + H2O [cytosol] + 1,2-didodecanoyl-sn-glycerol 3-phosphate [cytosol] -> ADP [cytosol] + H+ [cytosol] + Phosphate [cytosol] + 1,2-didodecanoyl-sn-glycerol 3-phosphate [periplasm]. Phosphatidate transport via ABC system (n-C12:0, periplasm), encoded by WP_006989846.1 or WP_006990405.1.
- ATP [cytosol] + H2O [cytosol] + 1,2-ditetradecanoyl-sn-glycerol 3-phosphate [cytosol] -> ADP [cytosol] + H+ [cytosol] + Phosphate [cytosol] + 1,2-ditetradecanoyl-sn-glycerol 3-phosphate [periplasm]. Phosphatidate transport via ABC system (n-C14:0, periplasm), encoded by WP_006989846.1 or WP_006990405.1.
- ATP [cytosol] + H2O [cytosol] + 1,2-ditetradec-7-enoyl-sn-glycerol 3-phosphate [cytosol] -> ADP [cytosol] + H+ [cytosol] + Phosphate [cytosol] + 1,2-ditetradec-7-enoyl-sn-glycerol 3-phosphate [periplasm]. Phosphatidate transport via ABC system (n-C14:1, periplasm), encoded by WP_006989846.1 or WP_006990405.1.
- ATP [cytosol] + H2O [cytosol] + 1,2-dihexadecanoyl-sn-glycerol 3-phosphate [cytosol] -> ADP [cytosol] + H+ [cytosol] + Phosphate [cytosol] + 1,2-dihexadecanoyl-sn-glycerol 3-phosphate [periplasm]. Phosphatidate transport via ABC system (n-C16:0, periplasm), encoded by WP_006989846.1 or WP_006990405.1.
- ATP [cytosol] + H2O [cytosol] + 1,2-dihexadec-9-enoyl-sn-glycerol 3-phosphate [cytosol] -> ADP [cytosol] + H+ [cytosol] + Phosphate [cytosol] + 1,2-dihexadec-9-enoyl-sn-glycerol 3-phosphate [periplasm]. Phosphatidate transport via ABC system (n-C16:1, periplasm), encoded by WP_006989846.1 or WP_006990405.1.
- ATP [cytosol] + H2O [cytosol] + 1,2-dioctadecanoyl-sn-glycerol 3-phosphate [cytosol] -> ADP [cytosol] + H+ [cytosol] + Phosphate [cytosol] + 1,2-dioctadecanoyl-sn-glycerol 3-phosphate [periplasm]. Phosphatidate transport via ABC system (n-C18:0, periplasm), encoded by WP_006989846.1 or WP_006990405.1.
- ATP [cytosol] + H2O [cytosol] + 1,2-dioctadec-11-enoyl-sn-glycerol 3-phosphate [cytosol] -> ADP [cytosol] + H+ [cytosol] + Phosphate [cytosol] + 1,2-dioctadec-11-enoyl-sn-glycerol 3-phosphate [periplasm]. Phosphatidate transport via ABC system (n-C18:1, periplasm), encoded by WP_006989846.1 or WP_006990405.1.
- Sodium [periplasm] + Phenylacetic acid [periplasm] <-> Sodium [cytosol] + Phenylacetic acid [cytosol]. Phenylacetic acid transport via sodium symport MSF, no gene assigned.
- ATP [cytosol] + H2O [cytosol] + Phosphatidylethanolamine (didodecanoyl, n-C12:0) [cytosol] -> ADP [cytosol] + H+ [cytosol] + Phosphate [cytosol] + Phosphatidylethanolamine (didodecanoyl, n-C12:0) [periplasm]. Phosphatidylethanolamine transport via ABC system (n-C12:0, periplasm), encoded by WP_006988113.1 or WP_006989846.1 or WP_006990405.1.
- ATP [cytosol] + H2O [cytosol] + Phosphatidylethanolamine (ditetradecanoyl, n-C14:0) [cytosol] -> ADP [cytosol] + H+ [cytosol] + Phosphate [cytosol] + Phosphatidylethanolamine (ditetradecanoyl, n-C14:0) [periplasm]. Phosphatidylethanolamine transport via ABC system (n-C14:0, periplasm), encoded by WP_006989846.1 or WP_006990405.1.
- ATP [cytosol] + H2O [cytosol] + Phosphatidylethanolamine (ditetradec-7-enoyl, n-C14:1) [cytosol] -> ADP [cytosol] + H+ [cytosol] + Phosphate [cytosol] + Phosphatidylethanolamine (ditetradec-7-enoyl, n-C14:1) [periplasm]. Phosphatidylethanolamine transport via ABC system (n-C14:1, periplasm), encoded by WP_006989846.1 or WP_006990405.1.
- ATP [cytosol] + H2O [cytosol] + Phosphatidylethanolamine (dihexadecanoyl, n-C16:0) [cytosol] -> ADP [cytosol] + H+ [cytosol] + Phosphate [cytosol] + Phosphatidylethanolamine (dihexadecanoyl, n-C16:0) [periplasm]. Phosphatidylethanolamine transport via ABC system (n-C16:0, periplasm), encoded by WP_006988113.1 or WP_006989846.1 or WP_006990405.1.
- ATP [cytosol] + H2O [cytosol] + Phosphatidylethanolamine (dihexadec-9enoyl, n-C16:1) [cytosol] -> ADP [cytosol] + H+ [cytosol] + Phosphate [cytosol] + Phosphatidylethanolamine (dihexadec-9enoyl, n-C16:1) [periplasm]. Phosphatidylethanolamine transport via ABC system (n-C16:1, periplasm), encoded by WP_006988113.1 or WP_006989846.1 or WP_006990405.1.
- ATP [cytosol] + H2O [cytosol] + Phosphatidylethanolamine (dioctadecanoyl, n-C18:0) [cytosol] -> ADP [cytosol] + H+ [cytosol] + Phosphate [cytosol] + Phosphatidylethanolamine (dioctadecanoyl, n-C18:0) [periplasm]. Phosphatidylethanolamine transport via ABC system (n-C18:0, periplasm), encoded by WP_006988113.1 or WP_006989846.1 or WP_006990405.1.
- ATP [cytosol] + H2O [cytosol] + Phosphatidylethanolamine (dioctadec-11-enoyl, n-C18:1) [cytosol] -> ADP [cytosol] + H+ [cytosol] + Phosphate [cytosol] + Phosphatidylethanolamine (dioctadec-11-enoyl, n-C18:1) [periplasm]. Phosphatidylethanolamine transport via ABC system (n-C18:1, periplasm), encoded by WP_006988113.1 or WP_006989846.1 or WP_006990405.1.
- ATP [cytosol] + H2O [cytosol] + Phosphatidylglycerol (didodecanoyl, n-C12:0) [cytosol] -> ADP [cytosol] + H+ [cytosol] + Phosphate [cytosol] + Phosphatidylglycerol (didodecanoyl, n-C12:0) [periplasm]. Phosphatidylglycerol transport via ABC system (n-C12:0, periplasm), encoded by WP_006989846.1 or WP_006990405.1.
- ATP [cytosol] + H2O [cytosol] + Phosphatidylglycerol (ditetradecanoyl, n-C14:0) [cytosol] -> ADP [cytosol] + H+ [cytosol] + Phosphate [cytosol] + Phosphatidylglycerol (ditetradecanoyl, n-C14:0) [periplasm]. Phosphatidylglycerol transport via ABC system (n-C14:0, periplasm), encoded by WP_006989846.1 or WP_006990405.1.
- ATP [cytosol] + H2O [cytosol] + Phosphatidylglycerol (ditetradec-7-enoyl, n-C14:1) [cytosol] -> ADP [cytosol] + H+ [cytosol] + Phosphate [cytosol] + Phosphatidylglycerol (ditetradec-7-enoyl, n-C14:1) [periplasm]. Phosphatidylglycerol transport via ABC system (n-C14:1, periplasm), encoded by WP_006989846.1 or WP_006990405.1.
- ATP [cytosol] + H2O [cytosol] + Phosphatidylglycerol (dihexadecanoyl, n-C16:0) [cytosol] -> ADP [cytosol] + H+ [cytosol] + Phosphate [cytosol] + Phosphatidylglycerol (dihexadecanoyl, n-C16:0) [periplasm]. Phosphatidylglycerol transport via ABC system (n-C16:0, periplasm), encoded by WP_006989846.1 or WP_006990405.1.
- ATP [cytosol] + H2O [cytosol] + Phosphatidylglycerol (dihexadec-9-enoyl, n-C16:1) [cytosol] -> ADP [cytosol] + H+ [cytosol] + Phosphate [cytosol] + Phosphatidylglycerol (dihexadec-9-enoyl, n-C16:1) [periplasm]. Phosphatidylglycerol transport via ABC system (n-C16:1, periplasm), encoded by WP_006989846.1 or WP_006990405.1.
- ATP [cytosol] + H2O [cytosol] + Phosphatidylglycerol (dioctadecanoyl, n-C18:0) [cytosol] -> ADP [cytosol] + H+ [cytosol] + Phosphate [cytosol] + Phosphatidylglycerol (dioctadecanoyl, n-C18:0) [periplasm]. Phosphatidylglycerol transport via ABC system (n-C18:0, periplasm), encoded by WP_006989846.1 or WP_006990405.1.
- ATP [cytosol] + H2O [cytosol] + Phosphatidylglycerol (dioctadec-11-enoyl, n-C18:1) [cytosol] -> ADP [cytosol] + H+ [cytosol] + Phosphate [cytosol] + Phosphatidylglycerol (dioctadec-11-enoyl, n-C18:1) [periplasm]. Phosphatidylglycerol transport via ABC system (n-C18:1, periplasm), encoded by WP_006989846.1 or WP_006990405.1.
- H2O [cytosol] + Diphosphate [cytosol] -> 2 Phosphate [cytosol] + H+ [periplasm]. Inorganic diphosphatase (one proton translocation) (periplasm) (EC 3.6.1.1), encoded by WP_006988212.1.
- Sodium [periplasm] + Propionate (n-C3:0) [periplasm] -> Sodium [cytosol] + Propionate (n-C3:0) [cytosol]. Na+/Propionate symporter (periplasm), no gene assigned.
- ATP [cytosol] + H2O [cytosol] + L-Prolinylglycine [periplasm] -> ADP [cytosol] + H+ [cytosol] + Phosphate [cytosol] + L-Prolinylglycine [cytosol]. L-Prolinylglycine (Pro-Gly) transport via ABC system (periplasm), no gene assigned.
- ATP [cytosol] + H2O [cytosol] + Putrescine [periplasm] -> ADP [cytosol] + H+ [cytosol] + Phosphate [cytosol] + Putrescine [cytosol]. Putrescine transport via ABC system (periplasm) (EC 3.6.3.31), encoded by WP_006989469.1.
- ATP [cytosol] + H2O [cytosol] + Salmochelin-S4 [cytosol] -> ADP [cytosol] + H+ [cytosol] + Phosphate [cytosol] + Salmochelin-S4 [periplasm]. Salmochelin S4 transport via ABC system periplasm, encoded by WP_006989198.1.
- ATP [cytosol] + H2O [cytosol] + Taurine [periplasm] -> ADP [cytosol] + H+ [cytosol] + Phosphate [cytosol] + Taurine [cytosol]. Taurine transport via ABC system (periplasm) (EC 3.6.3.36), no gene assigned.
- H+ [periplasm] + D-Xylose [periplasm] -> H+ [cytosol] + D-Xylose [cytosol]. D-xylose transport in via proton symport (periplasm), encoded by WP_006989213.1 or WP_006989502.1.
- Zinc [cytosol] + H+ [periplasm] + Potassium [periplasm] -> H+ [cytosol] + Potassium [cytosol] + Zinc [periplasm]. Zinc transport out via antiport (periplasm), encoded by WP_006987151.1 and WP_006988634.1 and WP_006988636.1 and WP_006988637.1.
- Citrate [cytosol] + H+ [periplasm] -> H+ [cytosol] + Citrate [periplasm]. Citrate transport out via proton antiport (periplasm), no gene assigned.
- Succinate [cytosol] + Citrate [periplasm] -> Citrate [cytosol] + Succinate [periplasm]. Citrate transport via succinate antiport (periplasm), encoded by WP_040507024.1.
- H+ [cytosol] + Indole [cytosol] -> H+ [periplasm] + Indole [periplasm]. Indole transport via proton symport, irreversible (periplasm), encoded by WP_006988897.1 or (WP_006988897.1 and WP_006988898.1) or (WP_006988897.1 and WP_006988898.1 and WP_006989676.1).
- H+ [periplasm] + Indole [periplasm] <-> H+ [cytosol] + Indole [cytosol]. Indole transport via proton symport, reversible (periplasm), no gene assigned.
- H+ [periplasm] + Melibiose [periplasm] -> H+ [cytosol] + Melibiose [cytosol]. Melibiose transport in via symport (periplasm), no gene assigned.
- Melibiose [cytosol] + H+ [periplasm] -> H+ [cytosol] + Melibiose [periplasm]. Melibiose transport in via antiport (periplasm), encoded by WP_040506779.1.

Subsystem: Transport, Inner Membrane